# DNA replication - Sanguibacter biliveldensis
KEGG pathway sbil03030
Organism: Sanguibacter biliveldensis (Prokaryotes > Bacteria > Actinomycetota > Sanguibacter)
Derived from the reference map by orthology, which does not show that the pathway is active here.
Only part of this genome's gene assignments is listed here.
Class: Genetic Information Processing > Replication and repair

Genes:
* ligA (SANBI_001038): (GenBank) NAD-dependent DNA ligase LigA [K01972; EC 6.5.1.2]
* dnaB (SANBI_003727): (GenBank) replicative DNA helicase [K02314; EC 5.6.2.3]
* dnaG (SANBI_001362): (GenBank) DNA primase [K02316; EC 2.7.7.101]
* polA (SANBI_001985): (GenBank) DNA polymerase I [K02335; EC 2.7.7.7]
* dnaE (SANBI_002223): (GenBank) DNA polymerase III subunit alpha [K02337; EC 2.7.7.7]
* dnaN (SANBI_000002): (GenBank) DNA polymerase III subunit beta [K02338; EC 2.7.7.7]
* holA (SANBI_001299): (GenBank) DNA polymerase III subunit delta [K02340; EC 2.7.7.7]
* SANBI_003203: DNA polymerase III subunit delta' [K02341; EC 2.7.7.7]
* SANBI_001502: DEDD exonuclease domain-containing protein [K02342; EC 2.7.7.7]
* SANBI_002834: exonuclease domain-containing protein [K02342; EC 2.7.7.7]
* SANBI_000447: DNA polymerase III subunit gamma and tau [K02343; EC 2.7.7.7]
* rnhA (SANBI_002440): (GenBank) ribonuclease HI [K03469; EC 3.1.26.4]
* SANBI_002334: ribonuclease HII [K03470; EC 3.1.26.4]
* SANBI_001434: histidine phosphatase family protein [K22316; EC 3.1.26.4, 3.1.3.73]
